Polypeptide chain elongation in Streptomyces bungoensis

Class: Protein biosynthesis. Proteins placed by automatic annotation (unreviewed entries).

Other members. Genes: efp (AQJ66_14555, A0A101T3B0)
